EMBL GEMs Thermus arciformis CGMCC 1 6992: Reactions with no subsystem
Organism: Thermus arciformis CGMCC 1 6992
17 reactions and 10 genes.

reaction | equation | compartment | EC | gene rule | PMID
Acetaldehyde:ferredoxin oxidoreductase | Acetaldehyde + H2O + Ferredoxin (oxidized form 4:2) -> Acetate + 3 H+ + Ferredoxin (reduced form 4:2) | cytosol | - | WP_093005112.1 | -
Cysteine transaminase irreversible | L-Glutamate + Mercaptopyruvate -> 2-Oxoglutarate + L-Cysteine | cytosol | 2.6.1.3 | WP_093008100.1 | -
SCYSSL | 2 Reduced glutathione + S-Sulfo-L-cysteine <-> L-Cysteine + Oxidized glutathione + H+ + Sulfite | cytosol | - | - | -
Biomass reaction | 0.000215957 10-Formyltetrahydrofolate + 0.497466 L-Alanine + 0.000215957 S-Adenosyl-L-methionine + 0.286451 L-Arginine + 0.233442 L-Asparagine + 0.233442 L-Aspartate + 52.4155 ATP + 0.00504062 Calcium + 0.00504062 Chloride + 0.000557809 CoA + 9.68419e-05 Co2+ + 0.129292 CTP + 0.000686609 Cu2+ + 0.0886878 L-Cysteine + 0.0253397 DATP + 0.0261638 DCTP + 0.0261638 DGTP + 0.0253397 DTTP + 0.000215957 FAD + 0.00650293 Fe2+ + 0.00756142 Fe3+ + 0.254849 L-Glutamine + 0.254849 L-Glutamate + 0.59329 Glycine + 0.208303 GTP + 47.0666 H2O + 0.0917461 L-Histidine + 0.281354 L-Isoleucine + 0.189029 Potassium + 0.436303 L-Leucine + 0.332324 L-Lysine + 0.148832 L-Methionine + 0.00840103 Magnesium + 0.000215957 5,10-Methylenetetrahydrofolate + 0.000669178 Mn2+ + 9.68419e-05 Menaquinol 8 + 0.00177318 NAD+ + 0.000432883 NADP+ + 0.179414 L-Phenylalanine + 0.214074 L-Proline + 0.000215957 Pyridoxal 5'-phosphate + 0.000215957 Riboflavin + 0.208977 L-Serine + 0.004201 Sulfate + 0.000215957 5,6,7,8-Tetrahydrofolate + 0.000215957 Thiamine diphosphate + 0.245675 L-Threonine + 0.0550478 L-Tryptophan + 0.133541 L-Tyrosine + 0.0968419 Undecaprenyl-diphospho-N-acetylmuramoyl-(N-acetylglucosamine)-L-ala-D-glu-meso-2,6-diaminopimeloyl-D-ala-D-ala + 0.139553 UTP + 0.409798 L-Valine + 0.000330231 Zinc -> 52.2462 ADP + 52.2462 H+ + 52.242 Phosphate + 0.749462 Diphosphate | cytosol | - | - | -
3 hydroxyacyl CoA dehydratase  3 hydroxydodecanoyl CoA | (S)-3-Hydroxydodecanoyl-CoA <-> H2O + Trans Dodec 2 enoyl CoA | cytosol | - | WP_093006882.1 | -
3 hydroxyacyl CoA dehydrogenase  acetoacetyl CoA | Acetoacetyl-CoA + H+ + NADH <-> NAD+ + S 3 Hydroxybutyryl CoA | cytosol | - | WP_093005676.1 or WP_093006106.1 | -
3 hydroxyacyl CoA dehydratase  3 hydroxybutanoyl CoA | S 3 Hydroxybutyryl CoA <-> Crotonoyl-CoA + H2O | cytosol | - | WP_093006882.1 | -
IMP cyclohydrolase | 5-Formamido-1-(5-phospho-D-ribosyl)imidazole-4-carboxamide -> H2O + IMP | cytosol | 3.5.4.10 | WP_093006847.1 | -
Acetohydroxy acid isomeroreductase | (S)-2-Acetolactate + H+ + NADPH -> (R)-2,3-Dihydroxy-3-methylbutanoate + NADP+ | cytosol | 1.1.1.86 | WP_093005568.1 | -
3-ketoacyl-CoA thiolase | 3-Oxohexanoyl-CoA + CoA -> Acetyl-CoA + Butanoyl-CoA | cytosol | 2.3.1.9 | WP_093006323.1 | -
3-ketoacyl-CoA thiolase | 3-Oxooctanoyl-CoA + CoA -> Acetyl-CoA + Hexanoyl-CoA (n-C6:0CoA) | cytosol | 2.3.1.9 | WP_093006323.1 | -
3-ketoacyl-CoA thiolase | 3-Oxodecanoyl-CoA + CoA -> Acetyl-CoA + Octanoyl-CoA (n-C8:0CoA) | cytosol | 2.3.1.9 | WP_093006323.1 | -
3-ketoacyl-CoA thiolase | 3-Oxododecanoyl-CoA + CoA -> Acetyl-CoA + Decanoyl-CoA (n-C10:0CoA) | cytosol | 2.3.1.9 | WP_093006323.1 | -
3-ketoacyl-CoA thiolase | 3-Oxotetradecanoyl-CoA + CoA -> Acetyl-CoA + Dodecanoyl-CoA (n-C12:0CoA) | cytosol | 2.3.1.9 | WP_093006323.1 | -
3-ketoacyl-CoA thiolase | 3-Oxohexadecanoyl-CoA + CoA -> Acetyl-CoA + Tetradecanoyl-CoA (n-C14:0CoA) | cytosol | 2.3.1.9 | WP_093006323.1 | -
Nicotinate phosphoribosyltransferase | Nicotinate D-ribonucleotide + Diphosphate <-> H+ + Nicotinate + 5-Phospho-alpha-D-ribose 1-diphosphate | cytosol | - | WP_093007437.1 | -
Phosphoglycerate mutase | 3-Phospho-D-glycerate <-> D-Glycerate 2-phosphate | cytosol | 5.4.2.12 | WP_093008626.1 | -

Genes: WP_093005112.1, WP_093008100.1, WP_093006882.1, WP_093005676.1, WP_093006106.1, WP_093006847.1, WP_093005568.1, WP_093006323.1, WP_093007437.1, WP_093008626.1